Pathway: Autophagy - animal - Puntigrus tetrazona (Sumatra barb)
KEGG pathway ptet04140
Organism: Puntigrus tetrazona (Sumatra barb) (Eukaryotes > Animals > Fishes > Cypriniformes)
Projected from a reference pathway through KEGG orthologs, so not all of it need apply to this organism.
Class: Cellular Processes > Transport and catabolism

[Interactions and regulation (reference wiring, genes placed by orthology)]
* The complex of igf1rb/igf1ra + ins/insb/122342085 [INS] activates irs1 group (irs1, irs4a, irs4b, irs2a, irs2b).
* The complex of igf1rb/igf1ra + ins/insb/122342085 [INS] indirectly activates hrasa group (hrasa, hrasb, kras, nras, mrasb, mrasa, rras, rras2, 122330765 [KRAS], zgc:55558).
* irs1 group activates pik3cd group (pik3cd, pik3ca, pik3cb, pik3r1, pik3r3b, pik3r2, zgc:158659, 122347155 [PIK3R1_2_3]).
* pik3cd group activates Phosphatidylinositol-3,4,5-trisphosphate by phosphorylation.
* Phosphatidylinositol-3,4,5-trisphosphate activates pdpk1b/pdpk1a.
* pdpk1b/pdpk1a activates akt1 group (akt1, akt3b, akt3a, akt2, 122325188 [AKT], 122355848 [AKT]) by phosphorylation.
* akt1 group inhibits the complex of tsc2 + tsc1b/tsc1a by phosphorylation.
* The complex of tsc2 + tsc1b/tsc1a inhibits rheb/rhebl1.
* rheb/rhebl1 activates the complex of 122346819 [RAPTOR] + deptor/si:dkeyp-97e7.9 + mtor + akt1s1 + mlst8.
* The complex of 122346819 [RAPTOR] + deptor/si:dkeyp-97e7.9 + mtor + akt1s1 + mlst8 activates igbp1 and rps6kb1a/rps6kb1b.
* The complex of 122346819 [RAPTOR] + deptor/si:dkeyp-97e7.9 + mtor + akt1s1 + mlst8 inhibits ulk1b/ulk1a/ulk2 and atg13 by phosphorylation.
* rps6kb1a/rps6kb1b indirectly inhibits irs1 group.
* igbp1 activates ppp2cab/ppp2cb/ppp2caa.
* ppp2cab/ppp2cb/ppp2caa inhibits ulk1b/ulk1a/ulk2 by dephosphorylation.
* ulk1b/ulk1a/ulk2 activates atg2a/atg2b, rb1cc1, atg13, becn1, ambra1b/ambra1a/122347951 [AMBRA1] and smcr8a/smcr8b by phosphorylation.
* ulk1b/ulk1a/ulk2 activates atg14.
* ulk1b/ulk1a/ulk2 binds atg101.
* atg13 activates atg9b/atg9a, atg14 and vmp1.
* atg13 binds rb1cc1 and atg101.
* rb1cc1 activates atg16l1/122358864 [ATG16L2].
* vmp1 activates becn1.
* becn1 activates nrbf2b/nrbf2a and pik3c3.
* nrbf2b/nrbf2a activates pik3c3.
* pik3c3 activates 1-Phosphatidyl-D-myo-inositol by phosphorylation.
* atg14 activates nrbf2b/nrbf2a.
* atg14 binds becn1.
* atg2a/atg2b binds wipi2 group (wipi2, wipi1, wdr45b, 122332663 [WIPI1_2], 122352454 [WDR45]).
* wipi2 group activates atg16l1/122358864 [ATG16L2].
* ambra1b/ambra1a/122347951 [AMBRA1] activates becn1 by phosphorylation.
* ambra1b/ambra1a/122347951 [AMBRA1] activates traf6.
* traf6 activates ulk1b/ulk1a/ulk2 by ubiquitination.
* hrasa group indirectly activates pdpk1b/pdpk1a.
* hrasa group activates raf1a/raf1b.
* raf1a/raf1b activates map2k1/map2k2b/map2k2a by phosphorylation.
* map2k1/map2k2b/map2k2a activates mapk3/mapk1 by phosphorylation.
* mapk3/mapk1 activates the complex of tsc2 + tsc1b/tsc1a by phosphorylation.
* ptenb/ptena inhibits Phosphatidylinositol-3,4,5-trisphosphate by dephosphorylation.
* deptor/si:dkeyp-97e7.9 inhibits mtor.
* The complex of tbk1 + tank activates smcr8a/smcr8b by phosphorylation.
* The complex of c9orf72 + wdr41 + smcr8a/smcr8b activates rab8a group (rab8a, rab39ba, rab39bb, 122335641 [RAB8A], 122335644 [RAB8A], 122335676 [RAB8A]).
* rab8a group binds GDP.
* rab8a group binds GTP.
* rab8a group activates sqstm1.
* rab1aa group (rab1aa, rab1ba, rab1bb, rab1ab) activates c9orf72.
* c9orf72 binds ulk1b/ulk1a/ulk2, atg13 and rb1cc1.
* hif1ab/hif1aa/hif1al indirectly activates ddit4 and bnip3/bnip4/zgc:73226.
* bnip3/bnip4/zgc:73226 inhibits rheb/rhebl1 and the complex of bcl2a/bcl2b + bcl2l1.
* The complex of bcl2a/bcl2b + bcl2l1 inhibits becn1.
* ddit4 activates the complex of tsc2 + tsc1b/tsc1a.
* prkcda/prkcdb activates mapk9 group (mapk9, mapk10, mapk8b, mapk8a).
* mapk9 group inhibits the complex of bcl2a/bcl2b + bcl2l1 by phosphorylation.
* The complex of rraga + rragcb group (rragcb, rragca, rragd, 122358934 [RRAGC_D]) activates the complex of 122346819 [RAPTOR] + deptor/si:dkeyp-97e7.9 + mtor + akt1s1 + mlst8.
* mlst8 binds mtor.
* stk11 activates prkaa2/prkaa1 by phosphorylation.
* prkaa2/prkaa1 activates the complex of tsc2 + tsc1b/tsc1a by phosphorylation.
* prkaa2/prkaa1 inhibits 122346819 [RAPTOR] by phosphorylation.
* 122346819 [RAPTOR] binds mtor.
* 122326489 [CAMKK2]/122359046 [CAMKK2] activates prkaa2/prkaa1 by phosphorylation.
* map3k7 activates prkaa2/prkaa1 by phosphorylation.
* prkacaa group (prkacaa, prkacab, prkacba, prkacbb, 122333172 [PKA]) inhibits prkaa2/prkaa1, ulk1b/ulk1a/ulk2, atg13 and gabarapl2 group (gabarapl2, gabarapa, gabarapb, map1lc3b, map1lc3c, map1lc3a, map1lc3cl, zgc:92606, 122332692 [MAP1LC]) by phosphorylation.
* prkacaa group activates akt1s1 by phosphorylation.
* akt1s1 inhibits mtor and 122346819 [RAPTOR].
* itpr1a/itpr1b/122346545 [ITPR1] inhibits becn1.
* tp53inp2b activates vmp1 and gabarapl2 group.
* stx17 activates atg14.
* supt20h activates atg9b/atg9a.
* sh3glb1b/sh3glb1a activates uvrag and atg9b/atg9a.
* uvrag indirectly inhibits atg14.
* uvrag activates rubcn and becn1.
* rubcn indirectly inhibits pik3c3.
* ern2/122341179 [ERN1] indirectly activates mapk9 group.
* eif2ak3 activates eif2s1b/eif2s1a by phosphorylation.
* eif2ak4 activates eif2s1b/eif2s1a by phosphorylation.
* dapk2b group (dapk2b, dapk2a, dapk1, dapk3, si:dkey-240h12.4) activates becn1 by phosphorylation.
* bada/badb/122326478 [BAD] inhibits the complex of bcl2a/bcl2b + bcl2l1.
* hmgb1a/hmgb1b activates becn1.
* pik3r4 activates pik3c3.
* mtmr4/mtmr3/122344688 [MTMR3_4] inhibits 1-Phosphatidyl-1D-myo-inositol 3-phosphate by dephosphorylation.
* 1-Phosphatidyl-1D-myo-inositol 3-phosphate activates wipi2 group and zfyve1/si:ch211-11n16.2.
* mtmr14 inhibits 1-Phosphatidyl-1D-myo-inositol 3-phosphate by dephosphorylation.
* atg7 activates atg12 and gabarapl2 group.
* atg12 binds atg5.
* atg10 activates atg12.
* atg16l1/122358864 [ATG16L2] binds the complex of atg5 + atg12.
* rab33bb group (rab33bb, rab33ba, zgc:101559, 122357201 [RAB33B]) activates atg16l1/122358864 [ATG16L2].
* The complex of atg12 + atg5 + atg16l1/122358864 [ATG16L2] activates atg3.
* The complex of atg12 + atg5 + atg16l1/122358864 [ATG16L2] indirectly activates gabarapl2 group.
* atg3 activates gabarapl2 group.
* prkcq/122342646 [PRKCQ] indirectly activates gabarapl2 group.
* atg4a group (atg4a, atg4db, atg4b, atg4c, atg4da) activates gabarapl2 group.
* cflarb/cflara inhibits atg3.
* Phosphatidylethanolamine binds gabarapl2 group.
* gabarapl2 group binds sqstm1 group (sqstm1, nbr1b, nbr1a, optn, calcoco2, tax1bp1a, tax1bp1b, wdfy3).
* sqstm1 group binds uba52 group (uba52, rps27a, ubc, ubb).
* stx17 binds snap29.
* snap29 binds vamp8/si:ch73-234b20.5.
* ykt6 binds snap29.
* snap29 binds stx7l.
* gabarapl2 group binds epg5, plekhm1, vps11 group (vps11, vps16, vps18, vps33a, vps41, 122352843 [VPS11]), birc6 and gorasp1b/gorasp2/gorasp1a.
* epg5 binds rab7b group (rab7b, zgc:100918, si:dkey-13a21.4, 122354244 [RAB7A]).
* gorasp1b/gorasp2/gorasp1a binds lamp1a/lamp1b/122340934 [LAMP1_2].
* vps11 group binds rab7b group.
* plekhm1 binds rab7b group.

[Genes]
* pik3c3 (122349533): phosphatidylinositol 3-kinase [K00914; EC 2.7.1.137]
* pik3cd (122328821): phosphatidylinositol 4,5-bisphosphate 3-kinase catalytic subunit delta isoform isoform X1 [K00922; EC 2.7.1.153]
* zgc:158659 (122334627): phosphatidylinositol 4,5-bisphosphate 3-kinase catalytic subunit alpha isoform [K00922; EC 2.7.1.153]
* pik3ca (122353565): phosphatidylinositol 4,5-bisphosphate 3-kinase catalytic subunit alpha isoform [K00922; EC 2.7.1.153]
* pik3cb (122359036): phosphatidylinositol 4,5-bisphosphate 3-kinase catalytic subunit beta isoform [K00922; EC 2.7.1.153]
* ptenb (122355413): phosphatidylinositol-3,4,5-trisphosphate 3-phosphatase and dual-specificity protein phosphatase PTEN [K01110; EC 3.1.3.16, 3.1.3.48, 3.1.3.67]
* ptena (122361812): phosphatidylinositol-3,4,5-trisphosphate 3-phosphatase and dual-specificity protein phosphatase PTEN [K01110; EC 3.1.3.16, 3.1.3.48, 3.1.3.67]
* ctsbb (122324377): cathepsin Bb [K01363; EC 3.4.22.1]
* ctsba (122361777): cathepsin B [K01363; EC 3.4.22.1]
* cts12 (122327789): procathepsin L [K01365; EC 3.4.22.15]
* ctsll (122344774): cathepsin L, like [K01365; EC 3.4.22.15]
* ctsla (122349146): LOW QUALITY PROTEIN: cathepsin La [K01365; EC 3.4.22.15]
* napsa (122333333): napsin-A [K01379; EC 3.4.23.5]
* 122362647: LOW QUALITY PROTEIN: cathepsin D-like [K01379; EC 3.4.23.5]
* 122362648: LOW QUALITY PROTEIN: cathepsin D-like [K01379; EC 3.4.23.5]
* bada (122326411): bcl2-associated agonist of cell death isoform X1 [K02158]
* 122326478: bcl2-associated agonist of cell death-like isoform X1 [K02158]
* badb (122348429): BCL2 associated agonist of cell death b [K02158]
* bcl2a (122329786): apoptosis regulator Bcl-2 [K02161]
* bcl2b (122360187): apoptosis regulator Bcl-2 [K02161]
* pik3r1 (122344708): phosphatidylinositol 3-kinase regulatory subunit alpha isoform X1 [K02649]
* pik3r3b (122346452): LOW QUALITY PROTEIN: phosphoinositide-3-kinase, regulatory subunit 3b (gamma) [K02649]
* 122347155: LOW QUALITY PROTEIN: phosphatidylinositol 3-kinase regulatory subunit gamma-like [K02649]
* pik3r2 (122362518): phosphatidylinositol 3-kinase regulatory subunit beta [K02649]
* hrasa (122331115): HRas proto-oncogene, GTPase a [K02833]
* hrasb (122349499): HRas proto-oncogene, GTPase b [K02833]
* uba52 (122335616): ubiquitin-60S ribosomal protein L40 [K02927]
* rps27a (122347364): ubiquitin-40S ribosomal protein S27a [K02977]
* traf6 (122349485): TNF receptor-associated factor 6 [K03175; EC 2.3.2.27]
* eif2s1b (122324557): translation initiation factor 2 subunit 1 [K03237]
* eif2s1a (122361866): translation initiation factor 2 subunit 1 [K03237]
* 122333172: cAMP-dependent protein kinase catalytic subunit alpha [K04345; EC 2.7.11.11]
* prkacaa (122341761): protein kinase, cAMP-dependent, catalytic, alpha, genome duplicate a isoform X1 [K04345; EC 2.7.11.11]
* prkacab (122344253): cAMP-dependent protein kinase catalytic subunit alpha [K04345; EC 2.7.11.11]
* prkacba (122353933): protein kinase, cAMP-dependent, catalytic, beta a [K04345; EC 2.7.11.11]
* prkacbb (122360276): protein kinase, cAMP-dependent, catalytic, beta b isoform X1 [K04345; EC 2.7.11.11]
* raf1a (122328991): raf-1 proto-oncogene, serine/threonine kinase a isoform X1 [K04366; EC 2.7.11.1]
* raf1b (122354079): RAF proto-oncogene serine/threonine-protein kinase [K04366; EC 2.7.11.1]
* map2k1 (122323040): dual specificity mitogen-activated protein kinase kinase 1 [K04368; EC 2.7.12.2]
* map2k2b (122324621): dual specificity mitogen-activated protein kinase kinase 2b [K04369; EC 2.7.12.2]
* map2k2a (122327733): dual specificity mitogen-activated protein kinase kinase 2a [K04369; EC 2.7.12.2]
* mapk3 (122338606): mitogen-activated protein kinase 3 [K04371; EC 2.7.11.24]
* mapk1 (122345817): mitogen-activated protein kinase 1 [K04371; EC 2.7.11.24]
* ppp2cab (122326636): serine/threonine-protein phosphatase 2A catalytic subunit alpha isoform isoform X1 [K04382; EC 3.1.3.16]
* ppp2cb (122352582): serine/threonine-protein phosphatase 2A catalytic subunit beta isoform [K04382; EC 3.1.3.16]
* ppp2caa (122357585): protein phosphatase 2 catalytic subunit alpha a [K04382; EC 3.1.3.16]
* map3k7 (122324727): mitogen-activated protein kinase kinase kinase 7 isoform X1 [K04427; EC 2.7.11.25]
* mapk9 (122326296): mitogen-activated protein kinase 9 isoform X1 [K04440; EC 2.7.11.24]
* mapk10 (122326583): mitogen-activated protein kinase 10 isoform X1 [K04440; EC 2.7.11.24]
* mapk8b (122333386): mitogen-activated protein kinase 8 isoform X1 [K04440; EC 2.7.11.24]
* mapk8a (122356615): mitogen-activated protein kinase 8 isoform X1 [K04440; EC 2.7.11.24]
* 122325188: LOW QUALITY PROTEIN: RAC-alpha serine/threonine-protein kinase-like [K04456; EC 2.7.11.1]
* akt1 (122334475): RAC-alpha serine/threonine-protein kinase isoform X1 [K04456; EC 2.7.11.1]
* akt3b (122342821): RAC-gamma serine/threonine-protein kinase [K04456; EC 2.7.11.1]
* 122355848: RAC-beta serine/threonine-protein kinase-like isoform X1 [K04456; EC 2.7.11.1]
* akt3a (122356955): RAC-gamma serine/threonine-protein kinase [K04456; EC 2.7.11.1]
* akt2 (122362868): RAC-beta serine/threonine-protein kinase [K04456; EC 2.7.11.1]
* 122342085: insulin [K04526]
* ins (122344767): insulin [K04526]
* insb (122358096): preproinsulin b [K04526]
* bcl2l1 (122328757): bcl-2-like protein 1 isoform X1 [K04570]
* rps6kb1a (122352511): ribosomal protein S6 kinase beta-1 isoform X1 [K04688; EC 2.7.11.1]
* rps6kb1b (122359346): ribosomal protein S6 kinase beta-1 [K04688; EC 2.7.11.1]
* cflarb (122351829): CASP8 and FADD-like apoptosis regulator [K04724]
* cflara (122354579): CASP8 and FADD-like apoptosis regulator [K04724]
* 122346545: LOW QUALITY PROTEIN: inositol 1,4,5-trisphosphate receptor type 1-like [K04958]
* itpr1a (122347296): LOW QUALITY PROTEIN: inositol 1,4,5-trisphosphate receptor type 1 [K04958]
* itpr1b (122354376): inositol 1,4,5-trisphosphate receptor type 1 [K04958]
* igf1rb (122349311): insulin-like growth factor 1b receptor isoform X1 [K05087; EC 2.7.10.1]
* igf1ra (122363083): LOW QUALITY PROTEIN: insulin-like growth factor 1a receptor [K05087; EC 2.7.10.1]
* tbk1 (122333238): TANK-binding kinase 1 [K05410; EC 2.7.11.10]
* prkcda (122347182): LOW QUALITY PROTEIN: protein kinase C, delta a [K06068; EC 2.7.11.13]
* prkcdb (122354305): protein kinase C, delta b [K06068; EC 2.7.11.13]
* pdpk1b (122329752): 3-phosphoinositide-dependent protein kinase 1 [K06276; EC 2.7.11.1]
* pdpk1a (122341500): 3-phosphoinositide-dependent protein kinase 1a isoform X1 [K06276; EC 2.7.11.1]
* 122340934: lysosome-associated membrane glycoprotein 1-like [K06528]
* lamp1a (122349871): lysosome-associated membrane glycoprotein 1a [K06528]
* lamp1b (122352054): lysosome-associated membrane glycoprotein 1b [K06528]
* irs4a (122326567): insulin receptor substrate 2-B [K07187]
* irs4b (122349609): insulin receptor substrate 2-B isoform X1 [K07187]
* irs2a (122349701): insulin receptor substrate 2a [K07187]
* irs2b (122351325): insulin receptor substrate 2 [K07187]
* prkaa2 (122324774): 5'-AMP-activated protein kinase catalytic subunit alpha-2 [K07198; EC 2.7.11.31]
* prkaa1 (122345475): 5'-AMP-activated protein kinase catalytic subunit alpha-1 [K07198; EC 2.7.11.31]
* mtor (122350309): serine/threonine-protein kinase mTOR [K07203; EC 2.7.11.1]
* 122346819: LOW QUALITY PROTEIN: regulatory-associated protein of mTOR-like [K07204]
* tsc1b (122326532): TSC complex subunit 1b [K07206]
* tsc1a (122345163): TSC complex subunit 1a isoform X1 [K07206]
* tsc2 (122346357): tuberin isoform X1 [K07207]
* rheb (122329808): GTP-binding protein Rheb [K07208]
* rhebl1 (122347127): ras homolog, mTORC1 binding like 1 [K07208]
* stk11 (122362039): serine/threonine-protein kinase STK11 [K07298; EC 2.7.11.1]
* 122326489: calcium/calmodulin-dependent protein kinase kinase 2 isoform X1 [K07359; EC 2.7.11.17]
* 122359046: LOW QUALITY PROTEIN: calcium/calmodulin-dependent protein kinase kinase 1-like [K07359; EC 2.7.11.17]
* kras (122330578): GTPase KRas isoform X1 [K07827]
* 122330765: GTPase KRas-like [K07827]
* zgc:55558 (122341555): zgc:55558 [K07827]
* nras (122350810): GTPase NRas [K07828]
* rras (122341803): ras-related protein R-Ras [K07830]
* rras2 (122348817): ras-related protein R-Ras2 [K07830]
* mrasb (122328142): ras-related protein M-Ras [K07831]
* mrasa (122351969): ras-related protein M-Ras isoform X1 [K07831]
* rab1aa (122328352): Ras-related protein Rab-1A [K07874]
* rab1ba (122348701): Ras-related protein Rab-1A [K07874]
* rab1bb (122352500): Ras-related protein Rab-1A [K07874]
* rab1ab (122356566): Ras-related protein Rab-1A [K07874]
* rab7b (122350781): Ras-related protein Rab-7A [K07897; EC 3.6.5.2]
* zgc:100918 (122352831): Ras-related protein Rab-7A [K07897; EC 3.6.5.2]
* si:dkey-13a21.4 (122354018): Ras-related protein Rab-7A [K07897; EC 3.6.5.2]
* 122354244: Ras-related protein Rab-7A [K07897; EC 3.6.5.2]
* rab8a (122335627): ras-related protein Rab-8A [K07901]
* 122335641: LOW QUALITY PROTEIN: ras-related protein Rab-8A-like [K07901]
* 122335644: ras-related protein Rab-8A-like [K07901]
* 122335676: ras-related protein Rab-8A-like [K07901]
* zgc:101559 (122351599): Ras-related protein Rab-33B [K07920]
* rab33bb (122353562): Ras-related protein Rab-33B [K07920]
* 122357201: Ras-related protein Rab-33B [K07920]
* rab33ba (122357731): Ras-related protein Rab-33B [K07920]
* rab39ba (122326605): Ras-related protein Rab-39B [K07925]
* rab39bb (122349074): Ras-related protein Rab-39B [K07925]
* mlst8 (122355052): target of rapamycin complex subunit LST8 [K08266]
* hif1ab (122343243): hypoxia inducible factor 1 subunit alpha b isoform X1 [K08268]
* hif1aa (122357080): hypoxia inducible factor 1 subunit alpha a isoform X1 [K08268]
* hif1al (122359564): hypoxia inducible factor 1 subunit alpha, like isoform X1 [K08268]
* ulk2 (122359160): serine/threonine-protein kinase ULK2 [K08269; EC 2.7.11.1]
* ddit4 (122333543): DNA-damage-inducible transcript 4 [K08270]
* atg13 (122348786): autophagy-related protein 13 [K08331]
* pik3r4 (122359899): phosphoinositide-3-kinase, regulatory subunit 4 [K08333; EC 2.7.11.1]
* becn1 (122355302): beclin [K08334]
* atg12 (122361077): ubiquitin-like protein ATG12 [K08336]
* atg7 (122353719): ubiquitin-like modifier-activating enzyme ATG7 isoform X1 [K08337]
* atg5 (122360565): autophagy-related protein 5 [K08339]
* gabarapl2 (122331020): gamma-aminobutyric acid receptor-associated protein-like 2 [K08341]
* gabarapa (122345524): GABA(A) receptor-associated protein a [K08341]
* gabarapb (122348668): GABA(A) receptor-associated protein b [K08341]
* zgc:92606 (122360405): gamma-aminobutyric acid receptor-associated protein-like 1 [K08341]
* atg4a (122326893): cysteine protease ATG4 [K08342; EC 3.4.22.-]
* atg4db (122341578): cysteine protease ATG4 [K08342; EC 3.4.22.-]
* atg4b (122346613): cysteine protease ATG4 [K08342; EC 3.4.22.-]
* atg4c (122347433): cysteine protease ATG4 [K08342; EC 3.4.22.-]
* atg4da (122353109): cysteine protease ATG4 [K08342; EC 3.4.22.-]
* atg3 (122347486): ubiquitin-like-conjugating enzyme ATG3 [K08343]
* stx7l (122325103): syntaxin 7 [K08488]
* stx17 (122361007): syntaxin 17 [K08491]
* snap29 (122351084): synaptosomal-associated protein 29 [K08509]
* vamp8 (122345908): vesicle-associated membrane protein 8 [K08512]
* si:ch73-234b20.5 (122352809): vesicle-associated membrane protein 8 [K08512]
* ykt6 (122333812): synaptobrevin homolog YKT6 [K08516]
* ubc (122333751): polyubiquitin-C [K08770]
* ubb (122345950): polyubiquitin-B [K08770]
* si:dkey-240h12.4 (122323979): death-associated protein kinase [K08803; EC 2.7.11.1]
* dapk2b (122330922): death-associated protein kinase [K08803; EC 2.7.11.1]
* dapk2a (122349089): death-associated protein kinase [K08803; EC 2.7.11.1]
* dapk1 (122349136): death-associated protein kinase [K08803; EC 2.7.11.1]
* dapk3 (122355092): death-associated protein kinase [K08803; EC 2.7.11.1]
* 122341179: serine/threonine-protein kinase/endoribonuclease IRE1 [K08852; EC 2.7.11.1, 3.1.26.-]
* ern2 (122346835): serine/threonine-protein kinase/endoribonuclease IRE1 [K08852; EC 2.7.11.1, 3.1.26.-]
* eif2ak3 (122356749): eukaryotic translation initiation factor 2-alpha kinase 3 [K08860; EC 2.7.11.1]
* map1lc3b (122331085): microtubule-associated protein 1 light chain [K10435]
* 122332692: microtubule-associated protein 1 light chain [K10435]
* map1lc3c (122353655): microtubule-associated protein 1 light chain [K10435]
* map1lc3a (122353743): microtubule-associated protein 1 light chain [K10435]
* map1lc3cl (122357572): microtubule-associated protein 1 light chain [K10435]
* birc6 (122361811): LOW QUALITY PROTEIN: baculoviral IAP repeat-containing protein 6 [K10586; EC 2.3.2.23]
* hmgb1a (122331839): high mobility group protein B1a [K10802]
* hmgb1b (122358346): high mobility group protein B1b [K10802]
* sh3glb1b (122323106): endophilin-B1 [K11248]
* sh3glb1a (122330064): endophilin-B1 [K11248]
* tank (122351889): TRAF family member-associated NF-kappa-B activator [K12650]
* sqstm1 (122357675): sequestosome 1 [K14381]
* zgc:73226 (122346084): BCL2/adenovirus E1B 19 kDa protein-interacting protein 3 [K15464]
* bnip3 (122355461): BCL2/adenovirus E1B 19 kDa protein-interacting protein 3 [K15464]
* bnip4 (122362390): BCL2/adenovirus E1B 19 kDa protein-interacting protein 3 [K15464]
* irs1 (122359362): insulin receptor substrate 1-B [K16172]
* akt1s1 (122339317): proline-rich AKT1 substrate 1 [K16184]
* rraga (122357861): Ras-related GTP-binding protein A/B [K16185]
* rragcb (122324070): Ras-related GTP-binding protein C/D [K16186]
* 122358934: Ras-related GTP-binding protein C/D [K16186]
* rragca (122360775): Ras-related GTP-binding protein C/D [K16186]
* rragd (122361982): Ras-related GTP-binding protein C/D [K16186]
* eif2ak4 (122334454): eukaryotic translation initiation factor 2-alpha kinase 4 [K16196; EC 2.7.11.1]
* rb1cc1 (122329715): RB1-inducible coiled-coil protein 1 [K17589]
* zfyve1 (122324954): zinc finger FYVE domain-containing protein 1 [K17603]
* si:ch211-11n16.2 (122359031): zinc finger FYVE domain-containing protein 1 [K17603]
* igbp1 (122345681): immunoglobulin-binding protein 1 [K17606]
* atg10 (122333722): ubiquitin-like-conjugating enzyme ATG10 isoform X1 [K17888]
* atg14 (122362223): beclin 1-associated autophagy-related key regulator [K17889]
* atg16l1 (122358507): autophagy-related protein 16-1 [K17890]
* atg2a (122357550): autophagy-related protein 2 [K17906]
* atg2b (122362119): autophagy-related protein 2 [K17906]
* atg9b (122329525): autophagy-related protein 9 [K17907]
* atg9a (122346999): autophagy-related protein 9 [K17907]
* 122332663: autophagy-related protein 18 [K17908]
* wipi2 (122333212): autophagy-related protein 18 [K17908]
* wipi1 (122341515): autophagy-related protein 18 [K17908]
* ambra1b (122331159): activating molecule in BECN1-regulated autophagy protein 1 [K17985]
* 122347951: activating molecule in BECN1-regulated autophagy protein 1 [K17985]
* ambra1a (122348819): activating molecule in BECN1-regulated autophagy protein 1 [K17985]
* nbr1b (122336381): next to BRCA1 gene 1 protein [K17987]
* nbr1a (122355734): next to BRCA1 gene 1 protein [K17987]
* 122342646: protein kinase C delta type-like [K18052; EC 2.7.11.13]
* prkcq (122343230): protein kinase C theta type isoform X1 [K18052; EC 2.7.11.13]
* mtmr4 (122332368): myotubularin-related protein 3/4 [K18082; EC 3.1.3.48, 3.1.3.64, 3.1.3.95]
* 122344688: myotubularin-related protein 3/4 [K18082; EC 3.1.3.48, 3.1.3.64, 3.1.3.95]
* mtmr3 (122350792): myotubularin-related protein 3/4 [K18082; EC 3.1.3.48, 3.1.3.64, 3.1.3.95]
* mtmr14 (122346784): myotubularin-related protein 14 [K18086; EC 3.1.3.64, 3.1.3.95]
* rubcn (122327768): run domain Beclin-1 interacting and cysteine-rich containing protein [K19330]
* atg101 (122352667): autophagy-related protein 101 [K19730]
* optn (122342920): optineurin [K19946]
* 122352843: vacuolar protein sorting-associated protein 11 [K20179]
* vps11 (122352967): vacuolar protein sorting-associated protein 11 [K20179]
* vps16 (122346719): vacuolar protein sorting-associated protein 16 [K20180]
* vps18 (122324713): vacuolar protein sorting-associated protein 18 [K20181]
* vps33a (122345446): vacuolar protein sorting-associated protein 33A [K20182]
* vps41 (122329732): vacuolar protein sorting-associated protein 41 [K20184]
* si:dkeyp-97e7.9 (122354209): DEP domain-containing mTOR-interacting protein [K20402]
* deptor (122360254): DEP domain-containing mTOR-interacting protein [K20402]
* 122358864: autophagy-related protein 16-2 [K20868]
* supt20h (122352827): transcription factor SPT20 homolog isoform X1 [K21245]
* nrbf2b (122355527): nuclear receptor-binding factor 2 [K21246]
* nrbf2a (122361681): nuclear receptor-binding factor 2 [K21246]
* tp53inp2b (122328403): tumor protein p53-inducible nuclear protein 2 [K21247]
* vmp1 (122359575): vacuole membrane protein 1 [K21248]
* uvrag (122352857): UV radiation resistance-associated gene protein [K21249]
* tax1bp1a (122323654): Tax1-binding protein 1 [K21347]
* tax1bp1b (122360654): Tax1-binding protein 1 [K21347]
* calcoco2 (122355253): calcium-binding and coiled-coil domain-containing protein 2 [K21348]
* ulk1b (122326452): serine/threonine-protein kinase ULK1 [K21357; EC 2.7.11.1]
* ulk1a (122350267): serine/threonine-protein kinase ULK1 [K21357; EC 2.7.11.1]
* wdfy3 (122345686): WD repeat and FYVE domain-containing protein 3 [K22262]
* wdr45b (122332638): WD repeat-containing protein 45 [K22991]
* 122352454: WD repeat-containing protein 45 [K22991]
* plekhm1 (122355649): pleckstrin homology domain-containing family M member 1 [K23282]
* c9orf72 (122356936): guanine nucleotide exchange protein C9orf72 [K23609]
* wdr41 (122341096): WD repeat-containing protein 41 [K23610]
* smcr8a (122336349): guanine nucleotide exchange protein SMCR8 [K23611]
* smcr8b (122346807): guanine nucleotide exchange protein SMCR8 [K23611]
* epg5 (122345397): ectopic P granules protein 5 [K23883]
* gorasp1b (122330061): Golgi reassembly-stacking protein [K26797]
* gorasp2 (122346912): Golgi reassembly-stacking protein [K26797]
* gorasp1a (122359241): Golgi reassembly-stacking protein [K26797]
